RNA biosynthesis > RNA polymerase II-dependent transcription > transcription elongation > PAF1C transcription initiation and elongation complex > component VIP6/CTR9
Aquilegia oxysepala, MapMan bin assignment (PLAZA 5.0)

Identifier: 15.3.5.1.4
Parent bin: RNA biosynthesis > RNA polymerase II-dependent transcription > transcription elongation > PAF1C transcription initiation and elongation complex

Genes assigned to this bin (1):
- Aqoxy5G02361
